phaeogem Halopteris paniculata: glycolysis IV (plant cytosol)
Organism: Halopteris paniculata
9 reactions and 46 genes.

reaction | equation | compartment | EC | gene rule | PMID
2.7.1.90-RXN: 6-phosphofructokinase (pyrophosphate) | β-D-fructofuranose 6-phosphate + diphosphate ⇌ H+ + phosphate + β-D-fructofuranose 1,6-bisphosphate | cytosol | - | H_paniculata_contig238_6433_1 | -
F16ALDOLASE-RXN: 1,6-Diphosphofructose aldolase | β-D-fructofuranose 1,6-bisphosphate ⇌ D-glyceraldehyde 3-phosphate + glycerone phosphate | cytosol | - | (H_paniculata_contig6831_14753_1) or (H_paniculata_contig17243_4035_1) or (H_paniculata_contig2256_6008_1) or (H_paniculata_contig13740_2302_1) or (H_paniculata_contig948_17223_1) or (H_paniculata_contig675_14656_1) or (H_paniculata_contig5451_12906_1) or (H_paniculata_contig6162_13881_1) | -
TRIOSEPISOMERIZATION-RXN: D-Glyceraldehyde-3-phosphate ketol-isomerase | D-glyceraldehyde 3-phosphate ⇌ glycerone phosphate | cytosol | - | (H_paniculata_contig6971_14915_1 and H_paniculata_contig2885_7866_1) or (H_paniculata_contig7393_15367_1 and H_paniculata_contig9949_17533_1) | -
GAPOXNPHOSPHN-RXN: D-Glyceraldehyde-3-phosphate:NAD+ oxidoreductase(phosphorylating) | D-glyceraldehyde 3-phosphate + phosphate + NAD+ ⇌ H+ + 3-phospho-D-glyceroyl phosphate + NADH | cytosol | - | (H_paniculata_contig6334_14128_1) or (H_paniculata_contig4444_11225_1) or (H_paniculata_contig4862_11989_1) or (H_paniculata_contig11536_987_1) or (H_paniculata_contig6413_14226_1) | -
PHOSGLYPHOS-RXN: ATP:3-phospho-D-glycerate 1-phosphotransferase | 3-phospho-D-glycerate + ATP ⇌ 3-phospho-D-glyceroyl phosphate + ADP | cytosol | - | (H_paniculata_contig7393_15367_1 and H_paniculata_contig9949_17533_1) or (H_paniculata_contig2379_6431_1) or (H_paniculata_contig9949_17533_1) or (H_paniculata_contig1840_4512_1) or (H_paniculata_contig84_16405_1) or (H_paniculata_contig6971_14915_1) or (H_paniculata_contig1840_4512_1 and H_paniculata_contig6836_14758_1) or (H_paniculata_contig6971_14915_1 and H_paniculata_contig2885_7866_1) or (H_paniculata_contig1522_3071_1) or (H_paniculata_contig7393_15367_1) or (H_paniculata_contig396_10281_1) or (H_paniculata_contig2885_7866_1) | -
2PGADEHYDRAT-RXN: 2-Phospho-D-glycerate hydro-lyase | 2-phospho-D-glycerate ⇌ phosphoenolpyruvate + H2O | cytosol | - | (H_paniculata_contig1253_1591_1) or (H_paniculata_contig3382_9039_1) or (H_paniculata_contig1426_2583_1) | -
PEPDEPHOS-RXN: ATP:pyruvate O2-phosphotransferase | H+ + phosphoenolpyruvate + ADP → pyruvate + ATP | cytosol | - | (H_paniculata_contig6031_13709_1) or (H_paniculata_contig1985_5067_1) or (H_paniculata_contig8601_16564_1) or (H_paniculata_contig1432_2611_1) or (H_paniculata_contig1432_2610_1) | -
3PGAREARR-RXN: 2-Phospho-D-glycerate 2,3-phosphomutase | 2-phospho-D-glycerate ⇌ 3-phospho-D-glycerate | cytosol | - | (H_paniculata_contig39_10162_1) or (H_paniculata_contig15541_3239_1) or (H_paniculata_contig1580_3370_1) or (H_paniculata_contig1120_764_1) or (H_paniculata_contig13869_2372_1) or (H_paniculata_contig1672_3794_1) or (H_paniculata_contig364_9639_1) or (H_paniculata_contig39_10163_1) or (H_paniculata_contig1057_373_1) or (H_paniculata_contig4760_11811_1) | -
6PFRUCTPHOS-RXN: 6-phosphofructokinase | ATP + β-D-fructofuranose 6-phosphate → H+ + ADP + β-D-fructofuranose 1,6-bisphosphate | cytosol | - | (H_paniculata_contig1234_1479_1) or (H_paniculata_contig10804_518_1) or (H_paniculata_contig855_16524_1) or (H_paniculata_contig238_6433_1) or (H_paniculata_contig530_12696_1) | -

Genes: H_paniculata_contig238_6433_1, H_paniculata_contig1253_1591_1, H_paniculata_contig3382_9039_1, H_paniculata_contig1426_2583_1, H_paniculata_contig39_10162_1, H_paniculata_contig15541_3239_1, H_paniculata_contig1580_3370_1, H_paniculata_contig1120_764_1, H_paniculata_contig13869_2372_1, H_paniculata_contig1672_3794_1, H_paniculata_contig364_9639_1, H_paniculata_contig39_10163_1, H_paniculata_contig1057_373_1, H_paniculata_contig4760_11811_1, H_paniculata_contig1234_1479_1, H_paniculata_contig10804_518_1, H_paniculata_contig855_16524_1, H_paniculata_contig530_12696_1, H_paniculata_contig6831_14753_1, H_paniculata_contig17243_4035_1, H_paniculata_contig2256_6008_1, H_paniculata_contig13740_2302_1, H_paniculata_contig948_17223_1, H_paniculata_contig675_14656_1, H_paniculata_contig5451_12906_1, H_paniculata_contig6162_13881_1, H_paniculata_contig6334_14128_1, H_paniculata_contig4444_11225_1, H_paniculata_contig4862_11989_1, H_paniculata_contig11536_987_1, H_paniculata_contig6413_14226_1, H_paniculata_contig6031_13709_1, H_paniculata_contig1985_5067_1, H_paniculata_contig8601_16564_1, H_paniculata_contig1432_2611_1, H_paniculata_contig1432_2610_1, H_paniculata_contig7393_15367_1, H_paniculata_contig9949_17533_1, H_paniculata_contig2379_6431_1, H_paniculata_contig1840_4512_1, H_paniculata_contig84_16405_1, H_paniculata_contig6971_14915_1, H_paniculata_contig6836_14758_1, H_paniculata_contig2885_7866_1, H_paniculata_contig1522_3071_1, H_paniculata_contig396_10281_1